# Protein modification > phosphorylation > TKL protein kinase superfamily > MLK protein kinase families

Organism: Populus trichocarpa
Source: MapMan bin assignment (PLAZA 5.0)

Protein modification > phosphorylation > TKL protein kinase superfamily > MLK protein kinase families > protein kinase (MLK-I) (2):
LOC7494137, LOC7497826

Protein modification > phosphorylation > TKL protein kinase superfamily > MLK protein kinase families > protein kinase (MLK-II) (2):
- LOC7465391 (uncharacterized LOC7465391)
- LOC7471599 (E3 ubiquitin-protein ligase KEG)

Protein modification > phosphorylation > TKL protein kinase superfamily > MLK protein kinase families > protein kinase (MLK-PP2C) (1):
- LOC7458906 (protein kinase and PP2C-like domain-containing protein)

Identifier: 18.4.1.31
Parent bin: Protein modification > phosphorylation > TKL protein kinase superfamily
Child terms with annotated genes: Protein modification > phosphorylation > TKL protein kinase superfamily > MLK protein kinase families > protein kinase (MLK-I) (2); Protein modification > phosphorylation > TKL protein kinase superfamily > MLK protein kinase families > protein kinase (MLK-II) (2); Protein modification > phosphorylation > TKL protein kinase superfamily > MLK protein kinase families > protein kinase (MLK-PP2C) (1)
